One subsystem of EMBL GEMs Methylomicrobium buryatense 5G, a genome-scale metabolic model of Methylomicrobium buryatense 5G: 10 reactions and 17 genes.
The model file names no subsystems; reactions are grouped by the subsystem or pathway that their identifiers have in BiGG, VMH, KEGG or MetaCyc, so a group may be only a fragment of its pathway.

- CoA + S Succinyldihydrolipoamide → Succinyl-CoA + Dihydrolipoamide in the cytosol. Oxoglutarate dehydrogenase (dihydrolipoamide S-succinyltransferase) (EC 2.3.1.61), encoded by WP_017839335.1.
- ATP + CoA + Succinate ⇌ ADP + Phosphate + Succinyl-CoA in the cytosol. Succinyl-CoA synthetase (ADP-forming) (EC 6.2.1.5), encoded by (WP_017840619.1 and WP_017840697.1) or (WP_017840620.1 and WP_017840696.1) or (WP_017840696.1 and WP_017840697.1).
- Fumarate + H2O ⇌ L-Malate in the cytosol. Fumarase (EC 4.2.1.2), encoded by WP_017839922.1 or WP_017841148.1.
- L-Malate + NAD+ ⇌ H+ + NADH + Oxaloacetate in the cytosol. Malate dehydrogenase (EC 1.1.1.37), encoded by WP_017840632.1 or WP_017841804.1 or WP_017842009.1.
- Acetyl-CoA + H2O + Oxaloacetate → Citrate + CoA + H+ in the cytosol. Citrate synthase (EC 2.3.3.3), encoded by WP_017840339.1.
- Citrate ⇌ Isocitrate in the cytosol. Aconitase (EC 4.2.1.3), encoded by WP_017840354.1 or WP_017841881.1.
- Cis-Aconitate + H2O ⇌ Isocitrate in the cytosol. Aconitase (half-reaction B, Isocitrate hydro-lyase) (EC 4.2.1.3), encoded by WP_017840354.1 or WP_017841881.1.
- Isocitrate + NADP+ ⇌ 2-Oxoglutarate + CO2 + NADPH in the cytosol. Isocitrate dehydrogenase (NADP) (EC 1.1.1.42), encoded by WP_017841617.1.
- 2-Oxoglutarate + CoA + NAD+ → CO2 + NADH + Succinyl-CoA in the cytosol. 2-Oxogluterate dehydrogenase (EC 2.3.1.61), encoded by (WP_017839334.1 and WP_017839335.1 and WP_017839336.1) or (WP_017839335.1 and WP_017839336.1 and WP_017840343.1).
- Citrate ⇌ Cis-Aconitate + H2O in the cytosol. Aconitase (half-reaction A, Citrate hydro-lyase) (EC 4.2.1.3), encoded by WP_017840354.1 or WP_017841881.1.

Subsystem: Citric Acid Cycle